Penicillin and cephalosporin biosynthesis - Methylobacterium tardum
KEGG pathway mtad00311
Organism: Methylobacterium tardum (Prokaryotes > Bacteria > Alphaproteobacteria > Methylobacterium)
Projected from a reference pathway through KEGG orthologs, so not all of it need apply to this organism.
Class: Metabolism > Biosynthesis of other secondary metabolites

Penicillins (Penams) and cephalosporins (cephems) are beta-lactam antibiotics containing 6-aminopenicillanate (6-APA) and 7-aminocephalosporanate (7-ACA) nuclei, respectively. 6-APA and 7-ACA are key intermediates for a variety of semisynthetic penicillin and cephalosporin derivatives. Penicillins are produced only by fungi, while cephalosporins (including cephamycins) are produced by fungi and bacteria. Both antibiotics are synthesized from L-2-aminoadipate, L-cysteine and L-valine through a common pathway. It starts with the condensation of these three amino acids by the non-ribosomal peptide synthetase to form the tripeptide delta-(L-2-aminoadipyl)-L-cysteinyl-D-valine (ACV). The linear ACV tripeptide is then converted to bicyclic isopenicillin N by isopenicillin N synthase, in which the beta-lactam ring is formed. Isopenicillin N is the branch point of penicillin and cephalosporin pathways.

## Reactions
Penicillin => 6-Aminopenicillanate. Penicillin + H2O <=> Carboxylate + 6-Aminopenicillanate (R02170, EC 3.5.1.11). Catalysed by penicillin G amidase: M6G65_12345.
Penicillin => Penicilloic acid. Penicillin + H2O <=> Penicilloic acid (R06363, EC 3.5.2.6). Catalysed by beta-lactamase class A: bla (M6G65_25375).
